MapMan bin: Cell cycle organisation > organellar DNA replication > DNA gyrase complex > subunit A
Species: Daucus carota
Database: MapMan bin assignment (PLAZA 5.0)
Identifier: 13.5.3.1
Parent bin: Cell cycle organisation > organellar DNA replication > DNA gyrase complex

Genes assigned to this bin (1):
- DCAR_006625
